Glucosinolate biosynthesis in Escherichia marmotae
Subsystem of 1499973.35 (emmamglass/ProbioticsAndWomensHealth), a genome-scale metabolic model of Escherichia marmotae. It holds 7 reactions and 2 genes.
The model file names no subsystems; reactions are grouped by the subsystem or pathway that their identifiers have in BiGG, VMH, KEGG or MetaCyc, so a group may be only a fragment of its pathway.
The model names genes by KEGG entries, such as ema:C1192_09705. These are probably homologs, not this organism's own genes.

1. L-methionine:2-oxo-acid aminotransferase (rxn14382_c), EC 2.6.1.-, 2.6.1.88
   2-Oxo acid + L-Methionine <=> L-Amino acid + 4-methylthio 2-oxobutyrate  (cytosol)
   Genes: ema:C1192_09705

2. 2-(2'-methylthio)ethylmalate hydroxymutase (rxn13975_c), EC 5.4.4.-
   2-(2'-Methylthio)ethylmalate <=> 3-(2'-Methylthio)ethylmalate  (cytosol)
   Genes: ema:C1192_12605

3. 2-(3'-methylthio)heptylmalate hydroxymutase (rxn14156_c), EC 5.4.4.-
   2-(7'-Methylthio)heptylmalate <=> 3-(7'-Methylthio)heptylmalate  (cytosol)
   Genes: ema:C1192_12605

4. 2-(3'-methylthio)butylmalate hydroxymutase (rxn14059_c), EC 5.4.4.-
   2-(4'-Methylthio)butylmalate <=> 3-(4'-Methylthio)butylmalate  (cytosol)
   Genes: ema:C1192_12605

5. 2-(3'-methylthio)pentylmalate hydroxymutase (rxn14278_c), EC 5.4.4.-
   2-(5'-Methylthio)pentylmalate <=> 3-(5'-Methylthio)pentylmalate  (cytosol)
   Genes: ema:C1192_12605

6. 2-(3'-methylthio)hexylmalate hydroxymutase (rxn13995_c), EC 5.4.4.-
   2-(6'-Methylthio)hexylmalate <=> 3-(6'-Methylthio)hexylmalate  (cytosol)
   Genes: ema:C1192_12605

7. 2-(3'-methylthio)propylmalate hydroxymutase (rxn14248_c), EC 5.4.4.-
   2-(3'-Methylthio)propylmalate <=> 3-(3'-Methylthio)propylmalate  (cytosol)
   Genes: ema:C1192_12605

Genes: ema:C1192_09705, ema:C1192_12605